MapMan bin: Solute transport > carrier-mediated transport > CPA superfamily > CPA-1 family > proton:cation antiporter (NHX)
Species: Musa acuminata
Database: MapMan bin assignment (PLAZA 5.0)
Identifier: 24.2.8.1.1
Parent bin: Solute transport > carrier-mediated transport > CPA superfamily > CPA-1 family

Genes assigned to this bin (11):
Ma06_g21550, Ma10_g01100, Ma02_g03530, Ma03_g25100, Ma08_g22720, Ma05_g03870, Ma02_g03820, Ma10_g06360, Ma11_g18790, Ma02_g07470, Ma08_g06610
